(R)-pantothenate biosynthesis in Morella rubra

Class: Cofactor biosynthesis. Proteins placed by automatic annotation (unreviewed entries).

Sub-pathway: (R)-pantoate from 3-methyl-2-oxobutanoate
Step 1 of 2: 3-methyl-2-oxobutanoate hydroxymethyltransferase (EC 2.1.2.11). Genes: CJ030_MR3G012296 (A0A6A1W9M2)
  (6R)-5,10-methylene-5,6,7,8-tetrahydrofolate + 3-methyl-2-oxobutanoate + H2O = 2-dehydropantoate + (6S)-5,6,7,8-tetrahydrofolate [RHEA:11824]

Sub-pathway: (R)-pantothenate from (R)-pantoate and beta-alanine
Step 1 of 1: pantoate--beta-alanine ligase (AMP-forming) (EC 6.3.2.1). Genes: CJ030_MR0G006659 (A0A6A1UJJ4)
  (R)-pantoate + beta-alanine + ATP = (R)-pantothenate + AMP + diphosphate + H(+) [RHEA:10912]
